Organism: Peribacillus muralis. Proteins placed by automatic annotation (unreviewed entries).

Sub-pathway: L-histidine from 5-phospho-alpha-D-ribose 1-diphosphate
Step 1 of 9: ATP phosphoribosyltransferase (EC 2.4.2.17). Genes: hisG (ABE28_022245, A0A1B3XV37)
  1-(5-phospho-beta-D-ribosyl)-ATP + diphosphate = 5-phospho-alpha-D-ribose 1-diphosphate + ATP [RHEA:18473]
Step 3 of 9: phosphoribosyl-AMP cyclohydrolase (EC 3.5.4.19); phosphoribosyl-ATP diphosphatase (EC 3.6.1.31). Genes: hisI (ABE28_022215, A0A1B3XV28)
  1-(5-phospho-beta-D-ribosyl)-5'-AMP + H2O = 1-(5-phospho-beta-D-ribosyl)-5-[(5-phospho-beta-D-ribosylamino)methylideneamino]imidazole-4-carboxamide [RHEA:20049]
  1-(5-phospho-beta-D-ribosyl)-ATP + H2O = 1-(5-phospho-beta-D-ribosyl)-5'-AMP + diphosphate + H(+) [RHEA:22828]
Step 4 of 9: 1-(5-phosphoribosyl)-5-[(5-phosphoribosylamino)methylideneamino]imidazole-4-carboxamide isomerase (EC 5.3.1.16). Genes: hisA (ABE28_022225, A0A1B3XV65)
  1-(5-phospho-beta-D-ribosyl)-5-[(5-phospho-beta-D-ribosylamino)methylideneamino]imidazole-4-carboxamide = 5-[(5-phospho-1-deoxy-D-ribulos-1-ylimino)methylamino]-1-(5-phospho-beta-D-ribosyl)imidazole-4-carboxamide [RHEA:15469]
Step 5 of 9: imidazole glycerol-phosphate synthase (EC 4.3.2.10). Genes: hisF (ABE28_022220, A0A1B3XV25)
  5-[(5-phospho-1-deoxy-D-ribulos-1-ylimino)methylamino]-1-(5-phospho-beta-D-ribosyl)imidazole-4-carboxamide + L-glutamine = D-erythro-1-(imidazol-4-yl)glycerol 3-phosphate + 5-amino-1-(5-phospho-beta-D-ribosyl)imidazole-4-carboxamide + L-glutamate + H(+) [RHEA:24793]
Step 5 of 9: imidazole glycerol-phosphate synthase (EC 4.3.2.10); glutaminase (EC 3.5.1.2). Genes: hisH (ABE28_022230, A0A1B3XV35)
  5-[(5-phospho-1-deoxy-D-ribulos-1-ylimino)methylamino]-1-(5-phospho-beta-D-ribosyl)imidazole-4-carboxamide + L-glutamine = D-erythro-1-(imidazol-4-yl)glycerol 3-phosphate + 5-amino-1-(5-phospho-beta-D-ribosyl)imidazole-4-carboxamide + L-glutamate + H(+) [RHEA:24793]
  L-glutamine + H2O = L-glutamate + NH4(+) [RHEA:15889]
Step 6 of 9: imidazoleglycerol-phosphate dehydratase (EC 4.2.1.19). Genes: hisB (ABE28_022235, A0A1B3XV45)
  D-erythro-1-(imidazol-4-yl)glycerol 3-phosphate = 3-(imidazol-4-yl)-2-oxopropyl phosphate + H2O [RHEA:11040]
Step 7 of 9: histidinol-phosphate transaminase (EC 2.6.1.9). Genes: hisC (ABE28_005400, A0A1B3XKN2), hisC (ABE28_014240, A0A1B3XQM4)
  L-histidinol phosphate + 2-oxoglutarate = 3-(imidazol-4-yl)-2-oxopropyl phosphate + L-glutamate [RHEA:23744]
Step 8 of 9: histidinol-phosphatase (EC 3.1.3.15). Genes: ABE28_017245 (A0A1B3XSD5)
  L-histidinol phosphate + H2O = L-histidinol + phosphate [RHEA:14465]
Step 9 of 9: histidinol dehydrogenase (EC 1.1.1.23). Genes: hisD (ABE28_022240, A0A1B3XV32)
  L-histidinol + 2 NAD(+) + H2O = L-histidine + 2 NADH + 3 H(+) [RHEA:20641]

Not placed at a step:
Other members. Genes: hisZ (ABE28_022250, A0A1B3XV31)

Pathway: L-histidine biosynthesis (amino-acid biosynthesis) in Peribacillus muralis.
